Cytoskeleton organisation > microtubular network > microtubule Tubulin heterodimer formation > Augmin gamma-Tubulin Ring Complex recruiting complex > component AUG1
Chara braunii, MapMan bin assignment (PLAZA 5.0)

Identifier: 20.1.2.2.1
Parent bin: Cytoskeleton organisation > microtubular network > microtubule Tubulin heterodimer formation > Augmin gamma-Tubulin Ring Complex recruiting complex

Genes assigned to this bin (1):
- CBR_g38257
